MapMan bin: Protein biosynthesis > translation elongation > eEF5 poly-P/G elongation factor activity > poly-P/G elongation factor (eEF5/eIF5A)
Species: Capsicum annuum
Database: MapMan bin assignment (PLAZA 5.0)
Identifier: 17.5.3.1
Parent bin: Protein biosynthesis > translation elongation > eEF5 poly-P/G elongation factor activity

Genes assigned to this bin (11):
CAN.G66.9 CAN.G160.68 CAN.G216.3 CAN.G551.41 CAN.G460.1 CAN.G59.19 CAN.G148.20 CAN.G479.52 CAN.G1512.1 CAN.G491.1 CAN.G912.9
